Organism: Desulfomicrobium norvegicum. Proteins placed by automatic annotation (unreviewed entries).

Member: phenylacetate--CoA ligase (EC 6.2.1.30). Genes: SAMN05421830_10745 (A0A8G2C3I3), SAMN05421830_11210 (A0A8G2C4V2), SAMN05421830_10439 (A0A8G2F5N8)
  2-phenylacetate + ATP + CoA = phenylacetyl-CoA + AMP + diphosphate [RHEA:20956]

Pathway: phenylacetate degradation (aromatic compound metabolism) in Desulfomicrobium norvegicum.
